Other types of O-glycan biosynthesis - Sinomonas cyclohexanicum
KEGG pathway ccyc00514
Organism: Sinomonas cyclohexanicum (Prokaryotes > Bacteria > Actinomycetota > Sinomonas)
Projected from a reference pathway through KEGG orthologs, so not all of it need apply to this organism.
Class: Metabolism > Glycan biosynthesis and metabolism

## Reactions
- Dolichyl phosphate D-mannose + [Protein]-L-serine <=> Dolichyl phosphate + G13027 (R07620, EC 2.4.1.109). Catalysed by dolichyl-phosphate-mannose-protein mannosyltransferase: SCMU_12760.
